Pathway: Phenazine biosynthesis - Streptomyces xanthophaeus
KEGG pathway sxt00405
Organism: Streptomyces xanthophaeus (Prokaryotes > Bacteria > Actinomycetota > Streptomyces)
Genes are placed on KEGG's reference pathway by orthology. The organism may not use every step.
Class: Metabolism > Biosynthesis of other secondary metabolites

## Reactions
* Chorismate => 2-Amino-2-deoxyisochorismate. 2-Amino-2-deoxyisochorismate + L-Glutamate <=> Chorismate + L-Glutamine (R08956, EC 2.6.1.86). Catalysed by 2-amino-4-deoxychorismate synthase: trpE_2 (KPP03845_102364).
* Chorismate => Anthranilate. Chorismate + L-Glutamine <=> Anthranilate + Pyruvate + L-Glutamate (R00986, EC 4.1.3.27). Catalysed by anthranilate synthase component I: trpE_1 (KPP03845_102277).
